Lipoprotein biosynthesis (diacylglyceryl transfer) in Sapientia aquatica

Class: Protein modification. Proteins placed by automatic annotation (unreviewed entries).

Member: phosphatidylglycerol--prolipoprotein diacylglyceryl transferase (EC 2.5.1.145). Genes: lgt (E2I14_17700, A0A4R5VS22), lgt (E2I14_00075, A0A4R5W6W0)
  L-cysteinyl-[prolipoprotein] + a 1,2-diacyl-sn-glycero-3-phospho-(1'-sn-glycerol) = an S-1,2-diacyl-sn-glyceryl-L-cysteinyl-[prolipoprotein] + sn-glycerol 1-phosphate + H(+) [RHEA:56712]
